Threonine biosynthesis in Bermanella marisrubri RED65

Genome GCF_012295615.1 (Gammaproteobacteria); 2 of 3 orthologous groups present.

- SrkA, Homoserine kinase (COG2334; EC 2.7.1.39): HF888_RS00100 (WP_007019221.1, 316 aa), HF888_RS12725 (WP_007016526.1, 336 aa)
- ThrC, Threonine synthase (COG0498; EC 4.2.3.1): HF888_RS02905 (WP_040297422.1, 466 aa)
Not found in this genome: ThrB (COG0083)
